MapMan bin: Protein translocation > nucleus > nucleocytoplasmic transport > nuclear pore complex (NPC) > central subcomplex > nucleoporin (NUP35)
Species: Zostera marina
Database: MapMan bin assignment (PLAZA 5.0)
Identifier: 23.5.1.1.6.5
Parent bin: Protein translocation > nucleus > nucleocytoplasmic transport > nuclear pore complex (NPC) > central subcomplex

Genes assigned to this bin (1):
- Zosma05g02500
